Target: Tm9sf3
Organism: Mus musculus (translated from human by orthology)
Evidence: text mining, prediction, high-throughput screens or automatic expansion of pathway diagrams; not curated as such by hand
Identifier: Q9ET30
Protein name: Transmembrane 9 superfamily member 3

Text-mined or predicted regulation:
- Transcription factors without a cited paper, each regulates transcription of Tm9sf3: Cebpa, Ctcf, E2f4, Ets1, Gata2, Gata3, Mitf, Stat1, Tfap2c [PAZAR, DoRothEA confidence D]; Etv1, Foxp1 [ReMap, DoRothEA confidence D]; Foxa1 [HOCOMOCO, PAZAR, DoRothEA confidence C]; Gabpa [HOCOMOCO, JASPAR, ReMap, DoRothEA confidence C]